L-lysine biosynthesis via DAP pathway in Parafrankia soli

Class: Amino-acid biosynthesis. Proteins placed by automatic annotation (unreviewed entries).

Sub-pathway: (S)-tetrahydrodipicolinate from L-aspartate
Step 1 of 4: aspartate kinase (EC 2.7.2.4). Genes: BBK14_09595 (A0A1S1RJQ3)
  L-aspartate + ATP = 4-phospho-L-aspartate + ADP [RHEA:23776]
Step 2 of 4: aspartate-semialdehyde dehydrogenase (EC 1.2.1.11). Genes: asd (BBK14_09600, A0A1S1RI06)
  L-aspartate 4-semialdehyde + phosphate + NADP(+) = 4-phospho-L-aspartate + NADPH + H(+) [RHEA:24284]
Step 3 of 4: 4-hydroxy-tetrahydrodipicolinate synthase (EC 4.3.3.7). Genes: dapA (BBK14_26680, A0A1S1PJF6)
  L-aspartate 4-semialdehyde + pyruvate = (2S,4S)-4-hydroxy-2,3,4,5-tetrahydrodipicolinate + H2O + H(+) [RHEA:34171]
Step 4 of 4: 4-hydroxy-tetrahydrodipicolinate reductase (EC 1.17.1.8). Genes: dapB (BBK14_26640, A0A1S1PJB0)
  (S)-2,3,4,5-tetrahydrodipicolinate + NAD(+) + H2O = (2S,4S)-4-hydroxy-2,3,4,5-tetrahydrodipicolinate + NADH + H(+) [RHEA:35323]
  (S)-2,3,4,5-tetrahydrodipicolinate + NADP(+) + H2O = (2S,4S)-4-hydroxy-2,3,4,5-tetrahydrodipicolinate + NADPH + H(+) [RHEA:35331]
Step 4 of 4: 4-hydroxy-tetrahydrodipicolinate reductase (EC 1.17.1.8). Genes: dapB (BBK14_29690, A0A1S1PCI9)
  (S)-2,3,4,5-tetrahydrodipicolinate + NADP(+) + H2O = (2S,4S)-4-hydroxy-2,3,4,5-tetrahydrodipicolinate + NADPH + H(+) [RHEA:35331]
  (S)-2,3,4,5-tetrahydrodipicolinate + NAD(+) + H2O = (2S,4S)-4-hydroxy-2,3,4,5-tetrahydrodipicolinate + NADH + H(+) [RHEA:35323]

Sub-pathway: DL-2,6-diaminopimelate from LL-2,6-diaminopimelate
Step 1 of 1: diaminopimelate epimerase (EC 5.1.1.7). Genes: dapF (BBK14_14230, A0A1S1QYN8)
  (2S,6S)-2,6-diaminopimelate = meso-2,6-diaminopimelate [RHEA:15393]

Sub-pathway: L-lysine from DL-2,6-diaminopimelate
Step 1 of 1: diaminopimelate decarboxylase (EC 4.1.1.20). Genes: lysA (BBK14_10375, A0A1S1RE22)
  meso-2,6-diaminopimelate + H(+) = L-lysine + CO2 [RHEA:15101]
